Pathway: Vitamin B6 metabolism - Desulfobulbus oralis
KEGG pathway deo00750
Organism: Desulfobulbus oralis (Prokaryotes > Bacteria > Thermodesulfobacteriota > Desulfobulbus)
Derived from the reference map by orthology, which does not show that the pathway is active here.
Class: Metabolism > Metabolism of cofactors and vitamins

Pyridoxal phosphate biosynthesis, erythrose-4P => pyridoxal-P (module M00124, partly present):
1. D-Erythrose 4-phosphate <=> 4-Phospho-D-erythronate. Reaction R01825. No gene is listed for this step.
2. 4-Phospho-D-erythronate <=> 2-Oxo-3-hydroxy-4-phosphobutanoate. Reaction R04210. No gene is listed for this step.
3. 2-Oxo-3-hydroxy-4-phosphobutanoate <=> O-Phospho-4-hydroxy-L-threonine. O-Phospho-4-hydroxy-L-threonine + 2-Oxoglutarate <=> 2-Oxo-3-hydroxy-4-phosphobutanoate + L-Glutamate (R05085, EC 2.6.1.52). Catalysed by phosphoserine aminotransferase: CAY53_11030.
4. O-Phospho-4-hydroxy-L-threonine => 2-Amino-3-oxo-4-phosphonooxybutyrate. O-Phospho-4-hydroxy-L-threonine + NAD+ <=> 2-Amino-3-oxo-4-phosphonooxybutyrate + NADH + H+ (R05681, EC 1.1.1.262). Catalysed by 4-hydroxythreonine-4-phosphate dehydrogenase: CAY53_06020.
5. 2-Amino-3-oxo-4-phosphonooxybutyrate => 3-Amino-2-oxopropyl phosphate. 2-Amino-3-oxo-4-phosphonooxybutyrate <=> 3-Amino-2-oxopropyl phosphate + CO2 (R07406, EC 1.1.1.262). Catalysed by 4-hydroxythreonine-4-phosphate dehydrogenase: CAY53_06020.
6. 3-Amino-2-oxopropyl phosphate => Pyridoxine phosphate. 3-Amino-2-oxopropyl phosphate + 1-Deoxy-D-xylulose 5-phosphate <=> Pyridoxine phosphate + Orthophosphate + 2 H2O (R05838, EC 2.6.99.2). Catalysed by pyridoxine 5-phosphate synthase: CAY53_02290.
7. Pyridoxine phosphate => Pyridoxal phosphate. Pyridoxine phosphate + Oxygen <=> Hydrogen peroxide + Pyridoxal phosphate (R00278, EC 1.4.3.5). Catalysed by pyridoxamine 5'-phosphate oxidase: CAY53_03005.

Further reactions:
O-Phospho-4-hydroxy-L-threonine => 4-Hydroxy-L-threonine. O-Phospho-4-hydroxy-L-threonine + H2O <=> 4-Hydroxy-L-threonine + Orthophosphate (R05086, EC 4.2.3.1). Catalysed by threonine synthase: CAY53_11895.
Pyridoxine <=> Pyridoxal. Pyridoxine + Oxygen <=> Pyridoxal + Hydrogen peroxide (R01711, EC 1.4.3.5). Catalysed by pyridoxamine 5'-phosphate oxidase: CAY53_03005.
Pyridoxamine phosphate => Pyridoxal phosphate. Pyridoxamine phosphate + H2O + Oxygen <=> Pyridoxal phosphate + Ammonia + Hydrogen peroxide (R00277, EC 1.4.3.5). Catalysed by pyridoxamine 5'-phosphate oxidase: CAY53_03005.
Pyridoxamine <=> Pyridoxal. Pyridoxamine + H2O + Oxygen <=> Pyridoxal + Ammonia + Hydrogen peroxide (R01710, EC 1.4.3.5). Catalysed by pyridoxamine 5'-phosphate oxidase: CAY53_03005.
